Regulon: Pavir.2NG588000 targets (part 5 of 13)
Species: Panicum virgatum
Database: PlantRegMap

Genes with the motif in their promoter, continued:
Pavir.3NG074000, Pavir.3NG074300, Pavir.3NG074500, Pavir.3NG076000, Pavir.3NG076400, Pavir.3NG076500, Pavir.3NG077000, Pavir.3NG077200, Pavir.3NG078000, Pavir.3NG079200, Pavir.3NG079500, Pavir.3NG079600, Pavir.3NG079900, Pavir.3NG080300, Pavir.3NG080900, Pavir.3NG081500, Pavir.3NG081800, Pavir.3NG082100, Pavir.3NG082200, Pavir.3NG083000, Pavir.3NG084500, Pavir.3NG084600, Pavir.3NG085300, Pavir.3NG086500, Pavir.3NG087500,
Pavir.3NG087600, Pavir.3NG088800, Pavir.3NG090000, Pavir.3NG090600, Pavir.3NG092500, Pavir.3NG093000, Pavir.3NG093800, Pavir.3NG093900, Pavir.3NG094000, Pavir.3NG094900, Pavir.3NG097600, Pavir.3NG097700, Pavir.3NG097900, Pavir.3NG098300, Pavir.3NG098500, Pavir.3NG100400, Pavir.3NG100500, Pavir.3NG101000, Pavir.3NG101200, Pavir.3NG101300, Pavir.3NG101800, Pavir.3NG102400, Pavir.3NG102700, Pavir.3NG102900, Pavir.3NG103200,
Pavir.3NG105000, Pavir.3NG105600, Pavir.3NG106100, Pavir.3NG108100, Pavir.3NG108200, Pavir.3NG108400, Pavir.3NG108700, Pavir.3NG109800, Pavir.3NG110300, Pavir.3NG110400, Pavir.3NG111400, Pavir.3NG111600, Pavir.3NG111800, Pavir.3NG112300, Pavir.3NG112400, Pavir.3NG112600, Pavir.3NG112900, Pavir.3NG113500, Pavir.3NG114400, Pavir.3NG114500, Pavir.3NG115500, Pavir.3NG115600, Pavir.3NG116300, Pavir.3NG116800, Pavir.3NG116900,
Pavir.3NG117000, Pavir.3NG117600, Pavir.3NG118500, Pavir.3NG119200, Pavir.3NG119900, Pavir.3NG121200, Pavir.3NG121300, Pavir.3NG122200, Pavir.3NG123500, Pavir.3NG123700, Pavir.3NG123800, Pavir.3NG124000, Pavir.3NG124300, Pavir.3NG124500, Pavir.3NG124600, Pavir.3NG125300, Pavir.3NG125600, Pavir.3NG126400, Pavir.3NG127200, Pavir.3NG127300, Pavir.3NG128500, Pavir.3NG128600, Pavir.3NG128700, Pavir.3NG128800, Pavir.3NG129700,
Pavir.3NG130200, Pavir.3NG130300, Pavir.3NG130700, Pavir.3NG131100, Pavir.3NG131600, Pavir.3NG131800, Pavir.3NG132100, Pavir.3NG133300, Pavir.3NG133500, Pavir.3NG133600, Pavir.3NG134500, Pavir.3NG135000, Pavir.3NG135200, Pavir.3NG135300, Pavir.3NG135900, Pavir.3NG136700, Pavir.3NG137500, Pavir.3NG138200, Pavir.3NG138900, Pavir.3NG139200, Pavir.3NG140400, Pavir.3NG141100, Pavir.3NG141500, Pavir.3NG141600, Pavir.3NG141700,
Pavir.3NG142000, Pavir.3NG142700, Pavir.3NG144100, Pavir.3NG145000, Pavir.3NG145300, Pavir.3NG145600, Pavir.3NG145900, Pavir.3NG146100, Pavir.3NG147700, Pavir.3NG147900, Pavir.3NG148600, Pavir.3NG150300, Pavir.3NG150600, Pavir.3NG151700, Pavir.3NG152700, Pavir.3NG153300, Pavir.3NG154000, Pavir.3NG155300, Pavir.3NG155800, Pavir.3NG157600, Pavir.3NG157800, Pavir.3NG159600, Pavir.3NG160100, Pavir.3NG160900, Pavir.3NG162300,
Pavir.3NG163400, Pavir.3NG164300, Pavir.3NG164400, Pavir.3NG167400, Pavir.3NG168600, Pavir.3NG169000, Pavir.3NG169200, Pavir.3NG169300, Pavir.3NG171700, Pavir.3NG173000, Pavir.3NG173200, Pavir.3NG174500, Pavir.3NG174800, Pavir.3NG175700, Pavir.3NG176100, Pavir.3NG177500, Pavir.3NG178900, Pavir.3NG179000, Pavir.3NG179100, Pavir.3NG179300, Pavir.3NG180700, Pavir.3NG181000, Pavir.3NG181300, Pavir.3NG182200, Pavir.3NG183000,
Pavir.3NG183800, Pavir.3NG185400, Pavir.3NG185500, Pavir.3NG186100, Pavir.3NG187000, Pavir.3NG187100, Pavir.3NG187400, Pavir.3NG187900, Pavir.3NG188600, Pavir.3NG188900, Pavir.3NG189900, Pavir.3NG190100, Pavir.3NG190300, Pavir.3NG190500, Pavir.3NG190700, Pavir.3NG191100, Pavir.3NG191900, Pavir.3NG193300, Pavir.3NG193400, Pavir.3NG195000, Pavir.3NG195500, Pavir.3NG195600, Pavir.3NG196800, Pavir.3NG197200, Pavir.3NG198000,
Pavir.3NG198700, Pavir.3NG198800, Pavir.3NG199300, Pavir.3NG200900, Pavir.3NG201200, Pavir.3NG201400, Pavir.3NG202700, Pavir.3NG202800, Pavir.3NG203500, Pavir.3NG203600, Pavir.3NG203800, Pavir.3NG204700, Pavir.3NG206000, Pavir.3NG206500, Pavir.3NG206600, Pavir.3NG207200, Pavir.3NG207500, Pavir.3NG208300, Pavir.3NG208400, Pavir.3NG208900, Pavir.3NG209100, Pavir.3NG211000, Pavir.3NG211700, Pavir.3NG212200, Pavir.3NG212300,
Pavir.3NG212400, Pavir.3NG213100, Pavir.3NG213700, Pavir.3NG214300, Pavir.3NG215400, Pavir.3NG215600, Pavir.3NG215900, Pavir.3NG216100, Pavir.3NG216200, Pavir.3NG216600, Pavir.3NG217200, Pavir.3NG217500, Pavir.3NG217800, Pavir.3NG218700, Pavir.3NG219400, Pavir.3NG219500, Pavir.3NG219600, Pavir.3NG219800, Pavir.3NG221000, Pavir.3NG222000, Pavir.3NG222200, Pavir.3NG222800, Pavir.3NG222900, Pavir.3NG223900, Pavir.3NG224700,
Pavir.3NG224800, Pavir.3NG225300, Pavir.3NG225500, Pavir.3NG225800, Pavir.3NG225900, Pavir.3NG226000, Pavir.3NG226500, Pavir.3NG226600, Pavir.3NG226800, Pavir.3NG228200, Pavir.3NG228300, Pavir.3NG228400, Pavir.3NG228700, Pavir.3NG229600, Pavir.3NG229700, Pavir.3NG229900, Pavir.3NG231200, Pavir.3NG232100, Pavir.3NG233100, Pavir.3NG233300, Pavir.3NG234100, Pavir.3NG234700, Pavir.3NG235200, Pavir.3NG235300, Pavir.3NG235400,
Pavir.3NG235600, Pavir.3NG235800, Pavir.3NG235900, Pavir.3NG237200, Pavir.3NG238200, Pavir.3NG238300, Pavir.3NG238900, Pavir.3NG239200, Pavir.3NG239400, Pavir.3NG239600, Pavir.3NG239700, Pavir.3NG240300, Pavir.3NG240700, Pavir.3NG241200, Pavir.3NG241400, Pavir.3NG241500, Pavir.3NG241800, Pavir.3NG242000, Pavir.3NG242300, Pavir.3NG242500, Pavir.3NG244100, Pavir.3NG244400, Pavir.3NG244500, Pavir.3NG246000, Pavir.3NG246300,
Pavir.3NG246400, Pavir.3NG247200, Pavir.3NG247800, Pavir.3NG248100, Pavir.3NG248400, Pavir.3NG248600, Pavir.3NG249500, Pavir.3NG250700, Pavir.3NG252500, Pavir.3NG252700, Pavir.3NG253500, Pavir.3NG253700, Pavir.3NG254000, Pavir.3NG254700, Pavir.3NG255100, Pavir.3NG255500, Pavir.3NG255700, Pavir.3NG256900, Pavir.3NG257900, Pavir.3NG258700, Pavir.3NG258800, Pavir.3NG258900, Pavir.3NG259000, Pavir.3NG259700, Pavir.3NG260100,
Pavir.3NG260400, Pavir.3NG260900, Pavir.3NG261400, Pavir.3NG261800, Pavir.3NG262000, Pavir.3NG263000, Pavir.3NG263100, Pavir.3NG263300, Pavir.3NG263500, Pavir.3NG263700, Pavir.3NG263800, Pavir.3NG263900, Pavir.3NG264000, Pavir.3NG264600, Pavir.3NG265000, Pavir.3NG266000, Pavir.3NG266100, Pavir.3NG266500, Pavir.3NG267500, Pavir.3NG268200, Pavir.3NG269100, Pavir.3NG269600, Pavir.3NG270500, Pavir.3NG270800, Pavir.3NG271100,
Pavir.3NG271200, Pavir.3NG272500, Pavir.3NG272700, Pavir.3NG272800, Pavir.3NG273000, Pavir.3NG273200, Pavir.3NG273900, Pavir.3NG275100, Pavir.3NG276100, Pavir.3NG276400, Pavir.3NG276700, Pavir.3NG277000, Pavir.3NG277600, Pavir.3NG278000, Pavir.3NG278300, Pavir.3NG278800, Pavir.3NG278900, Pavir.3NG279800, Pavir.3NG280200, Pavir.3NG280700, Pavir.3NG280900, Pavir.3NG281200, Pavir.3NG282300, Pavir.3NG282700, Pavir.3NG282800,
Pavir.3NG283100, Pavir.3NG283400, Pavir.3NG283500, Pavir.3NG284500, Pavir.3NG285500, Pavir.3NG285600, Pavir.3NG285700, Pavir.3NG286200, Pavir.3NG286500, Pavir.3NG286600, Pavir.3NG286700, Pavir.3NG287500, Pavir.3NG287600, Pavir.3NG287700, Pavir.3NG288300, Pavir.3NG288600, Pavir.3NG288700, Pavir.3NG288800, Pavir.3NG289100, Pavir.3NG289200, Pavir.3NG289400, Pavir.3NG290200, Pavir.3NG290700, Pavir.3NG291700, Pavir.3NG292300,
Pavir.3NG293200, Pavir.3NG293400, Pavir.3NG293600, Pavir.3NG293900, Pavir.3NG294000, Pavir.3NG294400, Pavir.3NG295900, Pavir.3NG296000, Pavir.3NG297100, Pavir.3NG297200, Pavir.3NG298500, Pavir.3NG299400, Pavir.3NG299500, Pavir.3NG300300, Pavir.3NG300600, Pavir.3NG301600, Pavir.3NG301800, Pavir.3NG302600, Pavir.3NG302800, Pavir.3NG303200, Pavir.3NG303400, Pavir.3NG304100, Pavir.3NG304700, Pavir.3NG305100, Pavir.3NG305300,
Pavir.3NG305700, Pavir.3NG305800, Pavir.3NG305900, Pavir.3NG306000, Pavir.3NG306200, Pavir.3NG307600, Pavir.3NG308600, Pavir.3NG309400, Pavir.3NG309600, Pavir.3NG309900, Pavir.3NG310200, Pavir.3NG310400, Pavir.3NG310500, Pavir.3NG311400, Pavir.3NG311800, Pavir.3NG312100, Pavir.3NG312400, Pavir.3NG312800, Pavir.3NG313300, Pavir.3NG313600, Pavir.3NG314300, Pavir.3NG314400, Pavir.3NG314500, Pavir.3NG316000, Pavir.3NG316400,
Pavir.3NG316700, Pavir.3NG317000, Pavir.3NG317500, Pavir.3NG318200, Pavir.3NG318500, Pavir.3NG318800, Pavir.3NG319100, Pavir.3NG319300, Pavir.3NG319600, Pavir.3NG319900, Pavir.3NG321200, Pavir.3NG321700, Pavir.3NG321900, Pavir.3NG325400, Pavir.3NG325800, Pavir.3NG325900, Pavir.3NG326000, Pavir.3NG326700, Pavir.3NG328800, Pavir.4KG001100, Pavir.4KG001900, Pavir.4KG002200, Pavir.4KG002300, Pavir.4KG002800, Pavir.4KG002900,
Pavir.4KG003000, Pavir.4KG004200, Pavir.4KG005300, Pavir.4KG005500, Pavir.4KG005700, Pavir.4KG007300, Pavir.4KG008100, Pavir.4KG009100, Pavir.4KG010100, Pavir.4KG010400, Pavir.4KG011100, Pavir.4KG011200, Pavir.4KG011900, Pavir.4KG012000, Pavir.4KG012400, Pavir.4KG013000, Pavir.4KG013100, Pavir.4KG013600, Pavir.4KG014600, Pavir.4KG016100, Pavir.4KG016600, Pavir.4KG017000, Pavir.4KG017100, Pavir.4KG018000, Pavir.4KG019000,
Pavir.4KG019500, Pavir.4KG020000, Pavir.4KG020100, Pavir.4KG020200, Pavir.4KG020700, Pavir.4KG020800, Pavir.4KG020900, Pavir.4KG021000, Pavir.4KG021300, Pavir.4KG021700, Pavir.4KG022400, Pavir.4KG022500, Pavir.4KG022600, Pavir.4KG022800, Pavir.4KG023600, Pavir.4KG023700, Pavir.4KG024100, Pavir.4KG024800, Pavir.4KG025000, Pavir.4KG025100, Pavir.4KG025500, Pavir.4KG026100, Pavir.4KG026800, Pavir.4KG027700, Pavir.4KG027800,
Pavir.4KG029500, Pavir.4KG030200, Pavir.4KG030500, Pavir.4KG031400, Pavir.4KG031700, Pavir.4KG031800, Pavir.4KG032600, Pavir.4KG033700, Pavir.4KG033800, Pavir.4KG034100, Pavir.4KG034200, Pavir.4KG034300, Pavir.4KG034900, Pavir.4KG035300, Pavir.4KG035400, Pavir.4KG036900, Pavir.4KG037000, Pavir.4KG037800, Pavir.4KG038700, Pavir.4KG040600, Pavir.4KG040700, Pavir.4KG040900, Pavir.4KG041300, Pavir.4KG041700, Pavir.4KG041900,
Pavir.4KG043100, Pavir.4KG044000, Pavir.4KG044200, Pavir.4KG044400, Pavir.4KG044800, Pavir.4KG045200, Pavir.4KG045400, Pavir.4KG046200, Pavir.4KG046300, Pavir.4KG046600, Pavir.4KG047000, Pavir.4KG047600, Pavir.4KG047900, Pavir.4KG048900, Pavir.4KG050400, Pavir.4KG050900, Pavir.4KG051300, Pavir.4KG051700, Pavir.4KG051800, Pavir.4KG052000, Pavir.4KG053400, Pavir.4KG053900, Pavir.4KG054200, Pavir.4KG054500, Pavir.4KG054800,
Pavir.4KG055600, Pavir.4KG056000, Pavir.4KG056800, Pavir.4KG057000, Pavir.4KG057300, Pavir.4KG057400, Pavir.4KG058200, Pavir.4KG058300, Pavir.4KG061100, Pavir.4KG061400, Pavir.4KG062100, Pavir.4KG063000, Pavir.4KG063100, Pavir.4KG063700, Pavir.4KG063800, Pavir.4KG064000, Pavir.4KG064800, Pavir.4KG064900, Pavir.4KG066400, Pavir.4KG067600, Pavir.4KG067800, Pavir.4KG067900, Pavir.4KG068100, Pavir.4KG068200, Pavir.4KG068700,
Pavir.4KG068900, Pavir.4KG070300, Pavir.4KG070600, Pavir.4KG070900, Pavir.4KG071200, Pavir.4KG071300, Pavir.4KG071700, Pavir.4KG071800, Pavir.4KG071900, Pavir.4KG072000, Pavir.4KG072100, Pavir.4KG074200, Pavir.4KG074400, Pavir.4KG075100, Pavir.4KG077000, Pavir.4KG077100, Pavir.4KG077500, Pavir.4KG077600, Pavir.4KG077700, Pavir.4KG077900, Pavir.4KG078000, Pavir.4KG078300, Pavir.4KG078600, Pavir.4KG079200, Pavir.4KG079300,
Pavir.4KG079500, Pavir.4KG079700, Pavir.4KG080100, Pavir.4KG080200, Pavir.4KG080300, Pavir.4KG081400, Pavir.4KG081500, Pavir.4KG081700, Pavir.4KG082200, Pavir.4KG083200, Pavir.4KG083300, Pavir.4KG083400, Pavir.4KG083800, Pavir.4KG084300, Pavir.4KG084400, Pavir.4KG084500, Pavir.4KG084900, Pavir.4KG085100, Pavir.4KG085200, Pavir.4KG086400, Pavir.4KG087000, Pavir.4KG087100, Pavir.4KG087600, Pavir.4KG089300, Pavir.4KG090000,
Pavir.4KG090200, Pavir.4KG091200, Pavir.4KG091300, Pavir.4KG091400, Pavir.4KG092100, Pavir.4KG092200, Pavir.4KG092300, Pavir.4KG092700, Pavir.4KG092900, Pavir.4KG093100, Pavir.4KG093200, Pavir.4KG093300, Pavir.4KG093400, Pavir.4KG093600, Pavir.4KG093900, Pavir.4KG094300, Pavir.4KG094400, Pavir.4KG094700, Pavir.4KG094800, Pavir.4KG095100, Pavir.4KG096500, Pavir.4KG097000, Pavir.4KG097100, Pavir.4KG097200, Pavir.4KG097500,
Pavir.4KG097600, Pavir.4KG097700, Pavir.4KG098400, Pavir.4KG098500, Pavir.4KG098600, Pavir.4KG098700, Pavir.4KG099000, Pavir.4KG099500, Pavir.4KG101000, Pavir.4KG101200, Pavir.4KG102100, Pavir.4KG102200, Pavir.4KG103100, Pavir.4KG104900, Pavir.4KG105600, Pavir.4KG107200, Pavir.4KG107400, Pavir.4KG107600, Pavir.4KG108300, Pavir.4KG108800, Pavir.4KG109900, Pavir.4KG110200, Pavir.4KG110900, Pavir.4KG112200, Pavir.4KG113000,
Pavir.4KG113600, Pavir.4KG115100, Pavir.4KG116000, Pavir.4KG117600, Pavir.4KG117800, Pavir.4KG118800, Pavir.4KG119000, Pavir.4KG119200, Pavir.4KG120700, Pavir.4KG120800, Pavir.4KG121300, Pavir.4KG122300, Pavir.4KG123100, Pavir.4KG123400, Pavir.4KG124800, Pavir.4KG124900, Pavir.4KG125300, Pavir.4KG125800, Pavir.4KG128800, Pavir.4KG129800, Pavir.4KG129900, Pavir.4KG130200, Pavir.4KG133400, Pavir.4KG133700, Pavir.4KG133800,
Pavir.4KG134100, Pavir.4KG134800, Pavir.4KG135400, Pavir.4KG135800, Pavir.4KG136100, Pavir.4KG136600, Pavir.4KG137100, Pavir.4KG138100, Pavir.4KG138200, Pavir.4KG138900, Pavir.4KG139900, Pavir.4KG140000, Pavir.4KG140200, Pavir.4KG140400, Pavir.4KG140600, Pavir.4KG141000, Pavir.4KG143200, Pavir.4KG144100, Pavir.4KG145600, Pavir.4KG146700, Pavir.4KG147400, Pavir.4KG147500, Pavir.4KG148400, Pavir.4KG149700, Pavir.4KG150300,
Pavir.4KG150700, Pavir.4KG150900, Pavir.4KG151000, Pavir.4KG151900, Pavir.4KG152400, Pavir.4KG152600, Pavir.4KG152800, Pavir.4KG153400, Pavir.4KG153800, Pavir.4KG154100, Pavir.4KG154800, Pavir.4KG155800, Pavir.4KG156000, Pavir.4KG156800, Pavir.4KG157200, Pavir.4KG157900, Pavir.4KG158600, Pavir.4KG158900, Pavir.4KG159100, Pavir.4KG159800, Pavir.4KG160200, Pavir.4KG161100, Pavir.4KG161600, Pavir.4KG162000, Pavir.4KG162500,
Pavir.4KG163300, Pavir.4KG164500, Pavir.4KG165100, Pavir.4KG165200, Pavir.4KG165800, Pavir.4KG166600, Pavir.4KG167800, Pavir.4KG167900, Pavir.4KG168300, Pavir.4KG168800, Pavir.4KG170000, Pavir.4KG171300, Pavir.4KG171400, Pavir.4KG171600, Pavir.4KG172000, Pavir.4KG172100, Pavir.4KG172200, Pavir.4KG172500, Pavir.4KG172600, Pavir.4KG173000, Pavir.4KG174100, Pavir.4KG174600, Pavir.4KG175400, Pavir.4KG175700, Pavir.4KG175800,
Pavir.4KG177000, Pavir.4KG177300, Pavir.4KG177600, Pavir.4KG177700, Pavir.4KG178000, Pavir.4KG178100, Pavir.4KG178200, Pavir.4KG179000, Pavir.4KG179200, Pavir.4KG179300, Pavir.4KG179800, Pavir.4KG181000, Pavir.4KG181300, Pavir.4KG181500, Pavir.4KG182200, Pavir.4KG182700, Pavir.4KG183800, Pavir.4KG184100, Pavir.4KG184200, Pavir.4KG184900, Pavir.4KG185800, Pavir.4KG186800, Pavir.4KG187200, Pavir.4KG187900, Pavir.4KG188800,
Pavir.4KG188900, Pavir.4KG189600, Pavir.4KG190200, Pavir.4KG191400, Pavir.4KG192400, Pavir.4KG192500, Pavir.4KG192600, Pavir.4KG192700, Pavir.4KG193200, Pavir.4KG193600, Pavir.4KG194500, Pavir.4KG194700, Pavir.4KG194900, Pavir.4KG195400, Pavir.4KG195500, Pavir.4KG195600, Pavir.4KG195900, Pavir.4KG196000, Pavir.4KG197000, Pavir.4KG198200, Pavir.4KG198300, Pavir.4KG198400, Pavir.4KG198600, Pavir.4KG199400, Pavir.4KG199500,
Pavir.4KG200500, Pavir.4KG201400, Pavir.4KG201700, Pavir.4KG202700, Pavir.4KG203300, Pavir.4KG203500, Pavir.4KG203700, Pavir.4KG204300, Pavir.4KG204400, Pavir.4KG204600, Pavir.4KG204700, Pavir.4KG205000, Pavir.4KG205600, Pavir.4KG205800, Pavir.4KG205900, Pavir.4KG206200, Pavir.4KG206800, Pavir.4KG207600, Pavir.4KG208300, Pavir.4KG208700, Pavir.4KG208900, Pavir.4KG213200, Pavir.4KG213700, Pavir.4KG213800, Pavir.4KG214100,
Pavir.4KG214300, Pavir.4KG214600, Pavir.4KG214800, Pavir.4KG215100, Pavir.4KG215200, Pavir.4KG215500, Pavir.4KG215900, Pavir.4KG216300, Pavir.4KG216500, Pavir.4KG216800, Pavir.4KG217100, Pavir.4KG217200, Pavir.4KG218000, Pavir.4KG218100, Pavir.4KG218200, Pavir.4KG218300, Pavir.4KG220100, Pavir.4KG220700, Pavir.4KG221300, Pavir.4KG221400, Pavir.4KG221600, Pavir.4KG222200, Pavir.4KG222500, Pavir.4KG222600, Pavir.4KG222700,
Pavir.4KG222900, Pavir.4KG223700, Pavir.4KG224000, Pavir.4KG224700, Pavir.4KG224800, Pavir.4KG225100, Pavir.4KG225500, Pavir.4KG225700, Pavir.4KG225800, Pavir.4KG226200, Pavir.4KG226300, Pavir.4KG227400, Pavir.4KG228500, Pavir.4KG231500, Pavir.4KG232000, Pavir.4KG232800, Pavir.4KG234200, Pavir.4KG235000, Pavir.4KG235100, Pavir.4KG236000, Pavir.4KG238100, Pavir.4KG239300, Pavir.4KG239500, Pavir.4KG241100, Pavir.4KG241900,
Pavir.4KG242700, Pavir.4KG244600, Pavir.4KG245000, Pavir.4KG245300, Pavir.4KG245900, Pavir.4KG246400, Pavir.4KG247200, Pavir.4KG247500, Pavir.4KG247600, Pavir.4KG247900, Pavir.4KG248100, Pavir.4KG248200, Pavir.4KG248300, Pavir.4KG248600, Pavir.4KG249000, Pavir.4KG250300, Pavir.4KG251800, Pavir.4KG252000, Pavir.4KG253000, Pavir.4KG253200, Pavir.4KG253300, Pavir.4KG253500, Pavir.4KG254000, Pavir.4KG254300, Pavir.4KG254700,
Pavir.4KG254800, Pavir.4KG254900, Pavir.4KG255000, Pavir.4KG256300, Pavir.4KG257700, Pavir.4KG257900, Pavir.4KG258000, Pavir.4KG259200, Pavir.4KG260500, Pavir.4KG261000, Pavir.4KG261200, Pavir.4KG262900, Pavir.4KG263000, Pavir.4KG263100, Pavir.4KG263300, Pavir.4KG263600, Pavir.4KG264200, Pavir.4KG264300, Pavir.4KG265200, Pavir.4KG265400, Pavir.4KG266100, Pavir.4KG267700, Pavir.4KG267800, Pavir.4KG268100, Pavir.4KG269200,
Pavir.4KG269800, Pavir.4KG270000, Pavir.4KG270800, Pavir.4KG271000, Pavir.4KG271300, Pavir.4KG271700, Pavir.4KG271800, Pavir.4KG272000, Pavir.4KG272500, Pavir.4KG273100, Pavir.4KG273300, Pavir.4KG273400, Pavir.4KG274200, Pavir.4KG274600, Pavir.4KG275300, Pavir.4KG276300, Pavir.4KG277200, Pavir.4KG278100, Pavir.4KG279000, Pavir.4KG279200, Pavir.4KG279700, Pavir.4KG280000, Pavir.4KG280400, Pavir.4KG280900, Pavir.4KG281700,
Pavir.4KG282100, Pavir.4KG282400, Pavir.4KG282500, Pavir.4KG284900, Pavir.4KG285100, Pavir.4KG285300, Pavir.4KG286300, Pavir.4KG286500, Pavir.4KG286700, Pavir.4KG287700, Pavir.4KG289600, Pavir.4KG291000, Pavir.4KG293200, Pavir.4KG294700, Pavir.4KG294800, Pavir.4KG295600, Pavir.4KG298100, Pavir.4KG298700, Pavir.4KG299300, Pavir.4KG299700, Pavir.4KG300300, Pavir.4KG301100, Pavir.4KG301800, Pavir.4KG302100, Pavir.4KG302700,
Pavir.4KG304000, Pavir.4KG304800, Pavir.4KG304900, Pavir.4KG305000, Pavir.4KG305200, Pavir.4KG305400, Pavir.4KG305600, Pavir.4KG306000, Pavir.4KG306500, Pavir.4KG307000, Pavir.4KG307500, Pavir.4KG307900, Pavir.4KG308300, Pavir.4KG309400, Pavir.4KG309500, Pavir.4KG309600, Pavir.4KG309700, Pavir.4KG310200, Pavir.4KG311000, Pavir.4KG311200, Pavir.4KG311500, Pavir.4KG311600, Pavir.4KG311700, Pavir.4KG312000, Pavir.4KG312300,
Pavir.4KG313100, Pavir.4KG314300, Pavir.4KG314400, Pavir.4KG314500, Pavir.4KG315000, Pavir.4KG315700, Pavir.4KG315900, Pavir.4KG316400, Pavir.4KG316600, Pavir.4KG317100, Pavir.4KG317500, Pavir.4KG317600, Pavir.4KG317900, Pavir.4KG318600, Pavir.4KG319000, Pavir.4KG319300, Pavir.4KG319800, Pavir.4KG319900, Pavir.4KG320000, Pavir.4KG320600, Pavir.4KG320900, Pavir.4KG321400, Pavir.4KG323900, Pavir.4KG324300, Pavir.4KG325000,
Pavir.4KG325900, Pavir.4KG326300, Pavir.4KG326700, Pavir.4KG327200, Pavir.4KG327300, Pavir.4KG327600, Pavir.4KG327800, Pavir.4KG329200, Pavir.4KG329400, Pavir.4KG329500, Pavir.4KG329700, Pavir.4KG329800, Pavir.4KG330000, Pavir.4KG330300, Pavir.4KG330600, Pavir.4KG331000, Pavir.4KG331500, Pavir.4KG331700, Pavir.4KG333300, Pavir.4KG333700, Pavir.4KG333800, Pavir.4KG333900, Pavir.4KG334800, Pavir.4KG335100, Pavir.4KG335300,
Pavir.4KG335500, Pavir.4KG335700, Pavir.4KG335900, Pavir.4KG336000, Pavir.4KG337400, Pavir.4KG338200, Pavir.4KG338300, Pavir.4KG338400, Pavir.4KG339600, Pavir.4KG340100, Pavir.4KG340500, Pavir.4KG340900, Pavir.4KG341400, Pavir.4KG342200, Pavir.4KG342400, Pavir.4KG342600, Pavir.4KG343200, Pavir.4KG343300, Pavir.4KG343400, Pavir.4KG343500, Pavir.4KG343600, Pavir.4KG344100, Pavir.4KG344200, Pavir.4KG344500, Pavir.4KG344600,
Pavir.4KG344800, Pavir.4KG344900, Pavir.4KG345600, Pavir.4KG347100, Pavir.4KG347200, Pavir.4KG347700, Pavir.4KG348400, Pavir.4KG349100, Pavir.4KG349600, Pavir.4KG349700, Pavir.4KG349800, Pavir.4KG351600, Pavir.4KG352600, Pavir.4KG352700, Pavir.4KG353200, Pavir.4KG354800, Pavir.4KG355200, Pavir.4KG355400, Pavir.4KG355500, Pavir.4KG356100, Pavir.4KG357300, Pavir.4KG357400, Pavir.4KG357600, Pavir.4KG357700, Pavir.4KG357900,
Pavir.4KG358100, Pavir.4KG358200, Pavir.4KG358800, Pavir.4KG359400, Pavir.4KG360000, Pavir.4KG360300, Pavir.4KG360400, Pavir.4KG361500, Pavir.4KG361900, Pavir.4KG362100, Pavir.4KG362700, Pavir.4KG363000, Pavir.4KG363400, Pavir.4KG364000, Pavir.4KG364200, Pavir.4KG364600, Pavir.4KG365000, Pavir.4KG365100, Pavir.4KG365300, Pavir.4KG365400, Pavir.4KG365600, Pavir.4KG366100, Pavir.4KG366700, Pavir.4KG366800, Pavir.4KG366900,
Pavir.4KG367200, Pavir.4KG367600, Pavir.4KG368500, Pavir.4KG368900, Pavir.4KG369500, Pavir.4KG369900, Pavir.4KG370200, Pavir.4KG370300, Pavir.4KG370500, Pavir.4KG370700, Pavir.4KG371700, Pavir.4KG372200, Pavir.4KG372300, Pavir.4KG373600, Pavir.4KG374300, Pavir.4KG374700, Pavir.4KG375100, Pavir.4KG375500, Pavir.4KG375700, Pavir.4KG375800, Pavir.4KG377000, Pavir.4KG377300, Pavir.4KG379100, Pavir.4KG379200, Pavir.4KG379500,
Pavir.4KG380200, Pavir.4KG381000, Pavir.4KG381300, Pavir.4KG382100, Pavir.4KG382300, Pavir.4KG382500, Pavir.4KG383200, Pavir.4KG383300, Pavir.4KG383700, Pavir.4KG384000, Pavir.4KG384600, Pavir.4KG385000, Pavir.4KG385400, Pavir.4KG385600, Pavir.4KG385700, Pavir.4KG386200, Pavir.4KG386300, Pavir.4KG386800, Pavir.4KG387400, Pavir.4KG387700, Pavir.4KG388000, Pavir.4KG389000, Pavir.4KG389100, Pavir.4KG389200, Pavir.4KG389400,
Pavir.4KG389500, Pavir.4KG389700, Pavir.4KG390200, Pavir.4KG390900, Pavir.4KG391000, Pavir.4KG392100, Pavir.4KG392200, Pavir.4KG392400, Pavir.4KG393000, Pavir.4KG393400, Pavir.4KG394200, Pavir.4KG394800, Pavir.4KG395000, Pavir.4KG395200, Pavir.4KG395300, Pavir.4KG395600, Pavir.4KG395900, Pavir.4KG396000, Pavir.4KG396300, Pavir.4KG396800, Pavir.4KG397000, Pavir.4KG397100, Pavir.4KG397700, Pavir.4KG397800, Pavir.4KG398500,
Pavir.4KG398900, Pavir.4KG399500, Pavir.4KG400800, Pavir.4KG402100, Pavir.4KG402400, Pavir.4KG402700, Pavir.4KG402800, Pavir.4KG403500, Pavir.4KG404500, Pavir.4KG404600, Pavir.4KG404700, Pavir.4KG405300, Pavir.4KG405400, Pavir.4KG405900, Pavir.4KG407000, Pavir.4KG407100, Pavir.4KG407300, Pavir.4KG407700, Pavir.4KG407800, Pavir.4KG409000, Pavir.4KG409200, Pavir.4KG409400, Pavir.4KG409800, Pavir.4KG410300, Pavir.4KG411000,
Pavir.4KG411800, Pavir.4NG001300, Pavir.4NG001600, Pavir.4NG002200, Pavir.4NG002500, Pavir.4NG003500, Pavir.4NG003600, Pavir.4NG004200, Pavir.4NG006100, Pavir.4NG006200, Pavir.4NG006900, Pavir.4NG007000, Pavir.4NG007300, Pavir.4NG007800, Pavir.4NG008800, Pavir.4NG009000, Pavir.4NG009500, Pavir.4NG009700, Pavir.4NG009900, Pavir.4NG010200, Pavir.4NG012200, Pavir.4NG013100, Pavir.4NG013700, Pavir.4NG013800, Pavir.4NG014100,
Pavir.4NG014600, Pavir.4NG016700, Pavir.4NG018000, Pavir.4NG018800, Pavir.4NG019600, Pavir.4NG020300, Pavir.4NG020400, Pavir.4NG020500, Pavir.4NG020800, Pavir.4NG020900, Pavir.4NG021400, Pavir.4NG022700, Pavir.4NG022900, Pavir.4NG023300, Pavir.4NG023400, Pavir.4NG023700, Pavir.4NG024600, Pavir.4NG026200, Pavir.4NG026300, Pavir.4NG026800, Pavir.4NG027700, Pavir.4NG027900, Pavir.4NG028100, Pavir.4NG028900, Pavir.4NG029700,
Pavir.4NG030400, Pavir.4NG030500, Pavir.4NG030600, Pavir.4NG031000, Pavir.4NG031600, Pavir.4NG033100, Pavir.4NG033800, Pavir.4NG034100, Pavir.4NG034600, Pavir.4NG034800, Pavir.4NG035300, Pavir.4NG035900, Pavir.4NG036100, Pavir.4NG036800, Pavir.4NG036900, Pavir.4NG037000, Pavir.4NG037200, Pavir.4NG037300, Pavir.4NG037600, Pavir.4NG037700, Pavir.4NG037800, Pavir.4NG037900, Pavir.4NG038300, Pavir.4NG038400, Pavir.4NG038500,
Pavir.4NG038600, Pavir.4NG038800, Pavir.4NG039200, Pavir.4NG040300, Pavir.4NG041200, Pavir.4NG041400, Pavir.4NG041600, Pavir.4NG041700, Pavir.4NG041800, Pavir.4NG042400, Pavir.4NG042600, Pavir.4NG043000, Pavir.4NG043500, Pavir.4NG043700, Pavir.4NG043800, Pavir.4NG044200, Pavir.4NG044700, Pavir.4NG045300, Pavir.4NG045400, Pavir.4NG046700, Pavir.4NG047200, Pavir.4NG047800, Pavir.4NG048000, Pavir.4NG051800, Pavir.4NG052900,
Pavir.4NG053000, Pavir.4NG053600, Pavir.4NG055100, Pavir.4NG055400, Pavir.4NG056500, Pavir.4NG057100, Pavir.4NG057400, Pavir.4NG057600, Pavir.4NG058700, Pavir.4NG058800, Pavir.4NG059000, Pavir.4NG059100, Pavir.4NG059700, Pavir.4NG060000, Pavir.4NG060500, Pavir.4NG060900, Pavir.4NG062000, Pavir.4NG062100, Pavir.4NG062600, Pavir.4NG062900, Pavir.4NG063400, Pavir.4NG063600, Pavir.4NG064000, Pavir.4NG064200, Pavir.4NG065100,
Pavir.4NG065500, Pavir.4NG066200, Pavir.4NG066700, Pavir.4NG066900, Pavir.4NG067000, Pavir.4NG067300, Pavir.4NG068100, Pavir.4NG068200, Pavir.4NG068700, Pavir.4NG069600, Pavir.4NG069700, Pavir.4NG069900, Pavir.4NG070100, Pavir.4NG070800, Pavir.4NG072700, Pavir.4NG073200, Pavir.4NG073300, Pavir.4NG073500, Pavir.4NG073900, Pavir.4NG074100, Pavir.4NG074400, Pavir.4NG075500, Pavir.4NG076600, Pavir.4NG076700, Pavir.4NG076800,
Pavir.4NG077600, Pavir.4NG077800, Pavir.4NG077900, Pavir.4NG078000, Pavir.4NG078600, Pavir.4NG078800, Pavir.4NG078900, Pavir.4NG079000, Pavir.4NG079100, Pavir.4NG079200, Pavir.4NG079500, Pavir.4NG079700, Pavir.4NG079800, Pavir.4NG079900, Pavir.4NG080200, Pavir.4NG081700, Pavir.4NG083200, Pavir.4NG083300, Pavir.4NG083400, Pavir.4NG083500, Pavir.4NG083600, Pavir.4NG084300, Pavir.4NG084800, Pavir.4NG086200, Pavir.4NG086300,
Pavir.4NG087100, Pavir.4NG087400, Pavir.4NG087600, Pavir.4NG087800, Pavir.4NG087900, Pavir.4NG089100, Pavir.4NG089200, Pavir.4NG090100, Pavir.4NG090400, Pavir.4NG090600, Pavir.4NG092900, Pavir.4NG093300, Pavir.4NG093400, Pavir.4NG094000, Pavir.4NG094400, Pavir.4NG094700, Pavir.4NG096900, Pavir.4NG098600, Pavir.4NG099200, Pavir.4NG099300, Pavir.4NG099400, Pavir.4NG099500, Pavir.4NG099900, Pavir.4NG100400, Pavir.4NG101600
